Protein biosynthesis > organelle machinery > plastidial ribosome biogenesis > small ribosomal subunit proteome > component uS14c
Glycine max, MapMan bin assignment (MapMan store resource 533)

Identifier: 17.6.2.3.14
Parent bin: Protein biosynthesis > organelle machinery > plastidial ribosome biogenesis > small ribosomal subunit proteome

Genes assigned to this bin (1):
- rps14
